L-isoleucine biosynthesis in Paenibacillus oryzisoli

Class: Amino-acid biosynthesis. Proteins placed by automatic annotation (unreviewed entries).

Sub-pathway: 2-oxobutanoate from L-threonine
Step 1 of 1: threonine ammonia-lyase (EC 4.3.1.19). Genes: ilvA (A8708_32480, A0A198AB16)
  L-threonine = 2-oxobutanoate + NH4(+) [RHEA:22108]

Sub-pathway: 2-oxobutanoate from pyruvate
Step 1 of 3: (R)-citramalate synthase (EC 2.3.3.21). Genes: A8708_12315 (A0A198ALE1)
  pyruvate + acetyl-CoA + H2O = (3R)-citramalate + CoA + H(+) [RHEA:19045]

Sub-pathway: L-isoleucine from 2-oxobutanoate
Step 1 of 4: acetolactate synthase (EC 2.2.1.6). Genes: A8708_02475 (A0A198A7I2), A8708_02470 (A0A198A7Q2)
  2 pyruvate + H(+) = (2S)-2-acetolactate + CO2 [RHEA:25249]
Step 2 of 4: ketol-acid reductoisomerase (NADP(+)) (EC 1.1.1.86); ketol-acid reductoisomerase [NAD(P)(+)] (EC 1.1.1.383). Genes: ilvC (A8708_02465, A0A198A7M3)
  (2R)-2,3-dihydroxy-3-methylbutanoate + NADP(+) = (2S)-2-acetolactate + NADPH + H(+) [RHEA:22068]
  (2R,3R)-2,3-dihydroxy-3-methylpentanoate + NADP(+) = (S)-2-ethyl-2-hydroxy-3-oxobutanoate + NADPH + H(+) [RHEA:13493]
Step 3 of 4: dihydroxy-acid dehydratase (EC 4.2.1.9). Genes: ilvD (A8708_04085, A0A198A2K8)
  (2R)-2,3-dihydroxy-3-methylbutanoate = 3-methyl-2-oxobutanoate + H2O [RHEA:24809]
  (2R,3R)-2,3-dihydroxy-3-methylpentanoate = (S)-3-methyl-2-oxopentanoate + H2O [RHEA:27694]
Step 3 of 4: dihydroxy-acid dehydratase (EC 4.2.1.9). Genes: ilvD (A8708_04660, A0A198A1A6)
  (2R,3R)-2,3-dihydroxy-3-methylpentanoate = (S)-3-methyl-2-oxopentanoate + H2O [RHEA:27694]
  (2R)-2,3-dihydroxy-3-methylbutanoate = 3-methyl-2-oxobutanoate + H2O [RHEA:24809]
Step 4 of 4: branched-chain-amino-acid transaminase (EC 2.6.1.42). Genes: A8708_21305 (A0A198A885)
  L-isoleucine + 2-oxoglutarate = (S)-3-methyl-2-oxopentanoate + L-glutamate [RHEA:24801]
  L-leucine + 2-oxoglutarate = 4-methyl-2-oxopentanoate + L-glutamate [RHEA:18321]
  L-valine + 2-oxoglutarate = 3-methyl-2-oxobutanoate + L-glutamate [RHEA:24813]
